A KEGG organism pathway
Organism: Caenorhabditis remanei (nematode) (Eukaryotes > Animals > other Ecdysozoa > Nematodes)
Projected from a reference pathway through KEGG orthologs, so not all of it need apply to this organism.

## Genes
- GCK72_001910: hypothetical protein [K03097; EC 2.7.11.1]
- GCK72_008080: hypothetical protein [K14544]
- GCK72_003112: hypothetical protein [K14549]
- GCK72_009860: hypothetical protein [K14553]
- GCK72_013146: hypothetical protein [K14554]
- GCK72_003639: hypothetical protein [K14555]
- GCK72_006213: hypothetical protein [K14556]
- GCK72_001320: hypothetical protein [K14558]
- GCK72_001848: hypothetical protein [K14560]
- GCK72_016207: hypothetical protein [K14561]
- GCK72_017379: hypothetical protein [K14563; EC 2.1.1.-]
- GCK72_016374: hypothetical protein [K14564]
- GCK72_005482: hypothetical protein [K12845]
- GCK72_010408: hypothetical protein [K11131; EC 5.4.99.-]
- GCK72_010329: hypothetical protein [K11129]
- GCK72_016150: hypothetical protein [K11128]
- GCK72_000464: hypothetical protein [K14566]
- GCK72_002584: hypothetical protein [K14567]
- GCK72_000637: hypothetical protein [K03685; EC 3.1.26.3]
- GCK72_000627: hypothetical protein [K03685; EC 3.1.26.3]
- GCK72_010428: hypothetical protein [K14568; EC 2.1.1.260]
- GCK72_019287: hypothetical protein [K14569]
- GCK72_002571: hypothetical protein [K14521; EC 2.3.1.-]
- GCK72_006407: hypothetical protein [K11108]
- GCK72_010714: hypothetical protein [K01164; EC 3.1.26.5]
- GCK72_001633: hypothetical protein [K03538; EC 3.1.26.5]
- GCK72_010226: hypothetical protein [K03537; EC 3.1.26.5]
- GCK72_014539: hypothetical protein [K14527; EC 3.1.26.5]
- GCK72_017315: hypothetical protein [K14570; EC 3.1.-.-]
- GCK72_017320: hypothetical protein [K14570; EC 3.1.-.-]
- GCK72_010182: hypothetical protein [K14570; EC 3.1.-.-]
- GCK72_001843: hypothetical protein [K14570; EC 3.1.-.-]
- GCK72_017617: hypothetical protein [K13288; EC 3.1.-.-]
- GCK72_005744: hypothetical protein [K12618; EC 3.1.13.-]
- GCK72_006641: hypothetical protein [K12619; EC 3.1.13.-]
- GCK72_016135: hypothetical protein [K06943]
- GCK72_001045: hypothetical protein [K14537]
- GCK72_005033: hypothetical protein [K14538]
- GCK72_014633: hypothetical protein [K14572]
- GCK72_006628: hypothetical protein [K14573]
- GCK72_000911: hypothetical protein [K11883]
- GCK72_010409: hypothetical protein [K07936]
- GCK72_019380: hypothetical protein [K14290]
- GCK72_000096: hypothetical protein [K07562]
- GCK72_017096: hypothetical protein [K14284]
- GCK72_017514: hypothetical protein [K14284]
- GCK72_017516: hypothetical protein [K14284]
- GCK72_000883: hypothetical protein [K14285]
- GCK72_003430: hypothetical protein [K03264]
- GCK72_011906: hypothetical protein [K14574]
- GCK72_000716: hypothetical protein [K14536; EC 3.6.5.-]
- GCK72_001148: hypothetical protein [K14539; EC 3.6.1.-]
- GCK72_003699: hypothetical protein [K18532; EC 2.7.4.3]
- GCK72_000898: hypothetical protein [K07178; EC 2.7.11.1]
- GCK72_001492: hypothetical protein [K07179; EC 2.7.11.1]

The pathway described above: Ribosome biogenesis in eukaryotes - Caenorhabditis remanei (nematode)
KEGG pathway crq03008
Class: Genetic Information Processing > Translation
